MapMan bin: Chromatin organisation > post-translational histone modification > histone deacetylation > HD1 histone deacetylase family
Species: Anthoceros agrestis
Database: MapMan bin assignment (PLAZA 5.0)
Identifier: 12.3.2.1
Parent bin: Chromatin organisation > post-translational histone modification > histone deacetylation
Child terms with annotated genes: Chromatin organisation > post-translational histone modification > histone deacetylation > HD1 histone deacetylase family > class-I histone deacetylase activities (17); Chromatin organisation > post-translational histone modification > histone deacetylation > HD1 histone deacetylase family > class-II histone deacetylase (3); Chromatin organisation > post-translational histone modification > histone deacetylation > HD1 histone deacetylase family > class-III histone deacetylase (2)

Chromatin organisation > post-translational histone modification > histone deacetylation > HD1 histone deacetylase family > class-I histone deacetylase activities (17):
- AagrBONN_evm.TU.Sc2ySwM_117.1119
- AagrBONN_evm.TU.Sc2ySwM_117.832
- AagrBONN_evm.TU.Sc2ySwM_185.8
- AagrBONN_evm.TU.Sc2ySwM_186.2
- AagrBONN_evm.TU.Sc2ySwM_203.1
- AagrBONN_evm.TU.Sc2ySwM_228.3670
- AagrBONN_evm.TU.Sc2ySwM_228.4175
- AagrBONN_evm.TU.Sc2ySwM_228.426
- AagrBONN_evm.TU.Sc2ySwM_228.5259
- AagrBONN_evm.TU.Sc2ySwM_228.5508
- AagrBONN_evm.TU.Sc2ySwM_228.779
- AagrBONN_evm.TU.Sc2ySwM_25.2
- AagrBONN_evm.TU.Sc2ySwM_351.4
- AagrBONN_evm.TU.Sc2ySwM_351.7
- AagrBONN_evm.TU.Sc2ySwM_362.209
- AagrBONN_evm.TU.Sc2ySwM_362.2206
- AagrBONN_evm.TU.Sc2ySwM_369.400

Chromatin organisation > post-translational histone modification > histone deacetylation > HD1 histone deacetylase family > class-II histone deacetylase (3):
- AagrBONN_evm.TU.Sc2ySwM_228.2555
- AagrBONN_evm.TU.Sc2ySwM_228.4175
- AagrBONN_evm.TU.Sc2ySwM_368.1571

Chromatin organisation > post-translational histone modification > histone deacetylation > HD1 histone deacetylase family > class-III histone deacetylase (2):
- AagrBONN_evm.TU.Sc2ySwM_117.1814
- AagrBONN_evm.TU.Sc2ySwM_368.1186
